A KEGG organism pathway
Organism: Yersinia canariae (Prokaryotes > Bacteria > Enterobacteria > Yersinia)
Genes are placed on KEGG's reference pathway by orthology. The organism may not use every step.
Only part of this genome's gene assignments is listed here.

## Reactions
* L-Arginine <=> D-Arginine (R00567, EC 5.1.1.10). Catalysed by amino-acid racemase: F0T03_07400.
* L-Alanine <=> D-Alanine (R00401, EC 5.1.1.1). Catalysed by alanine racemase: dadX (F0T03_11600), alr (F0T03_19810).
* D-Alanine => D-Alanyl-D-alanine. ATP + 2 D-Alanine <=> ADP + Orthophosphate + D-Alanyl-D-alanine (R01150, EC 6.3.2.4). Catalysed by D-alanine-D-alanine ligase: ddlA (F0T03_16655).
* L-Aspartate <=> D-Aspartate (R00491, EC 5.1.1.13). Catalysed by aspartate racemase: F0T03_12005.
* L-Glutamine <=> D-Glutamine (R00579, EC 5.1.1.10). Catalysed by amino-acid racemase: F0T03_07400.
* D-Glutamine => D-Glutamate. D-Glutamine + H2O <=> D-Glutamate + Ammonia (R01579, EC 3.5.1.2). Catalysed by glutaminase: glsA (F0T03_12525), glsB (F0T03_17780), glsA (F0T03_19050).
* D-Glutamate => UDP-N-acetylmuramoyl-L-alanyl-D-glutamate. ATP + UDP-N-acetylmuramoyl-L-alanine + D-Glutamate <=> ADP + Orthophosphate + UDP-N-acetylmuramoyl-L-alanyl-D-glutamate (R02783, EC 6.3.2.9). Catalysed by UDP-N-acetylmuramoylalanine--D-glutamate ligase: murD (F0T03_03940).
* L-Glutamate <=> D-Glutamate (R00260, EC 5.1.1.3). Catalysed by glutamate racemase: murI (F0T03_00685).
* L-Serine <=> D-Serine (R00589, EC 5.1.1.10). Catalysed by amino-acid racemase: F0T03_07400.
* L-Ornithine <=> D-Ornithine (R00672, EC 5.1.1.10). Catalysed by amino-acid racemase: F0T03_07400.
* L-Cysteine <=> D-Cysteine (R00903, EC 5.1.1.10). Catalysed by amino-acid racemase: F0T03_07400.
* LL-2,6-Diaminoheptanedioate <=> meso-2,6-Diaminoheptanedioate (R02735, EC 5.1.1.7). Catalysed by diaminopimelate epimerase: dapF (F0T03_00990).
* meso-2,6-Diaminoheptanedioate => L-Lysine. meso-2,6-Diaminoheptanedioate <=> L-Lysine + CO2 (R00451, EC 4.1.1.20). Catalysed by diaminopimelate decarboxylase: lysA (F0T03_17270).
* L-Lysine <=> D-Lysine (R00460, EC 5.1.1.10). Catalysed by amino-acid racemase: F0T03_07400.

The pathway described above: D-Amino acid metabolism - Yersinia canariae
KEGG pathway yca00470
Class: Metabolism > Metabolism of other amino acids
